ecModel (Yeast-Species-GEMs, ec_Lachancea_fermentati_GEM): Nitrogen metabolism
Organism: Lachancea fermentati
4 reactions and 5 genes.

reaction | equation | compartment | EC | gene rule | PMID
r_0471: glutamate dehydrogenase (NADP) | 2-oxoglutarate + ammonium + H+ + NADPH => H2O + L-glutamate + NADP(+) | cytoplasm | 1.4.1.4 | GDH3 or GDH1 | -
r_0470No1: glutamate dehydrogenase (NAD) (No1) | H2O + L-glutamate + NAD + 1.1574e-05 prot_A0A1G4MJJ1 => 2-oxoglutarate + ammonium + H+ + NADH | cytoplasm | - | GDH2 | -
r_0472: glutamate synthase (NADH2) | 2-oxoglutarate + H+ + L-glutamine + NADH => 2 L-glutamate + NAD | cytoplasm | 1.4.1.14 | GLT1 | -
r_0476No1: glutamine synthetase (No1) | ammonium + ATP + L-glutamate + 5.2709e-06 prot_A0A1G4M8Q1 => ADP + H+ + L-glutamine + phosphate | cytoplasm | - | GLN1 | -

Genes: GDH3, GDH1, GLT1, GDH2, GLN1